Methylglyoxal degradation in Aliidiomarina haloalkalitolerans

Class: Secondary metabolite metabolism. Proteins placed by automatic annotation (unreviewed entries).

Sub-pathway: (R)-lactate from methylglyoxal
Step 2 of 2: hydroxyacylglutathione hydrolase (EC 3.1.2.6). Genes: gloB (CWE06_00805, A0A432VXR2)
  an S-(2-hydroxyacyl)glutathione + H2O = a 2-hydroxy carboxylate + glutathione + H(+) [RHEA:21864]
